Target: A6KMN5
Organism: Rattus norvegicus (translated from human by orthology)
Evidence: text mining, prediction, high-throughput screens or automatic expansion of pathway diagrams; not curated as such by hand
Identifier: A6KMN5

Text-mined or predicted regulation:
1. Transcription factors without a cited paper, each regulates transcription of A6KMN5: A0A0G2JXN7, Batf, Bcl11a, Cebpb, Ebf1, Ep300, Max, Spi1 [ENCODE-distal]; A0A8I5ZMQ8, Esr1, Foxa1, Gata2 [PAZAR, DoRothEA confidence D]; Tal1 [ENCODE-distal, PAZAR, DoRothEA confidence D]